Malonyl-CoA biosynthesis in Sapientia aquatica

Class: Lipid metabolism. Proteins placed by automatic annotation (unreviewed entries).

Sub-pathway: malonyl-CoA from acetyl-CoA
Step 1 of 1: biotin carboxylase (EC 6.3.4.14). Genes: accC (E2I14_13975, A0A4V3AUF9)
  N(6)-biotinyl-L-lysyl-[protein] + hydrogencarbonate + ATP = N(6)-carboxybiotinyl-L-lysyl-[protein] + ADP + phosphate + H(+) [RHEA:13501]
Step 1 of 1: acetyl-CoA carboxytransferase (EC 2.1.3.15). Genes: accD (E2I14_03440, A0A4R5W672), accA (E2I14_01640, A0A4R5W777)
  N(6)-carboxybiotinyl-L-lysyl-[protein] + acetyl-CoA = N(6)-biotinyl-L-lysyl-[protein] + malonyl-CoA [RHEA:54728]
